A KEGG organism pathway
Organism: Merops nubicus (carmine bee-eater) (Eukaryotes > Animals > Birds > other Telluraves)
The steps and any description are KEGG's general ones. This genome's genes are matched to them by orthology.

Interactions and regulation (reference wiring, genes placed by orthology):
- Key: -> activation, -| inhibition, => induced expression, =| repressed expression, --- binding, -+- dissociation, ..> indirect effect, -/- lost interaction, ... state change.
- TGFB2/TGFB3 -> TGFBR2/103768986 [TGFBR2]
- TGFBR2/103768986 [TGFBR2] -> 103776919 [SMAD2]/103781455 [SMAD2]/103771741 [SMAD3]
- 103781837 [CDK6] --- CCND1
- the complex of 103781837 [CDK6] + CCND1 -| RB1/RBL1/RBL2 (phosphorylation)
- RB1/RBL1/RBL2 -| E2F1 group (E2F1, E2F3, E2F4, E2F5)
- E2F1 group => MYBL2; FOXM1
- MYBL2 --- LIN9 group (LIN9, LIN52, LIN54, RBBP4)
- FOXM1 --- LIN9 group
- PIK3CA group (PIK3CA, PIK3CD, PIK3CB, PIK3R3, PIK3R1) -| FOXO1/FOXO3 (indirect effect)
- FOXO1/FOXO3 --- 103776919 [SMAD2]/103781455 [SMAD2]/103771741 [SMAD3]
- SIRT1 -| FOXO3
- FOXO3 => CDKN1A
- CDKN1A -| CCNA1/CCNA2; CCNE2/CCNE1; the complex of 103781837 [CDK6] + CCND1
- the complex of 103781837 [CDK6] + CCND1 -| RB1/RBL1/RBL2 (phosphorylation)
- CCNE2/CCNE1 -| RB1/RBL1/RBL2 (phosphorylation)
- CCNA1/CCNA2 -> MYBL2 (phosphorylation)
- PTEN -| Phosphatidylinositol-3,4,5-trisphosphate
- Phosphatidylinositol-3,4,5-trisphosphate -> 103769215 [AKT]/103769347 [AKT]
- 103769215 [AKT]/103769347 [AKT] -| FOXO3; TSC1/TSC2 (phosphorylation)
- TSC1/TSC2 -| RHEB
- the complex of 103776919 [SMAD2]/103781455 [SMAD2]/103771741 [SMAD3] + FOXO1/FOXO3 => CDKN1A
- CDKN1A -| CCNE2/CCNE1
- CCNE2/CCNE1 -| RB1/RBL1/RBL2 (phosphorylation)
- KRAS group (KRAS, NRAS, RRAS2, MRAS, 103769106 [HRAS], 103776418 [HRAS]) -> PIK3CA group; RASSF5; RAF1
- KRAS group -> Hydroxyl radical/Hydrogen peroxide
- PIK3CA group -> Phosphatidylinositol-3,4,5-trisphosphate
- RASSF5 -> HIPK1/HIPK3; PPP1CC/103771834 [PPP1C]
- PPP1CC/103771834 [PPP1C] -> RB1/RBL1/RBL2 (dephosphorylation)
- RAF1 -> MAP2K1/MAP2K2 (phosphorylation)
- MAP2K1/MAP2K2 -> MAPK1 (phosphorylation)
- MAPK1 -> ETS1; MAPK13 group (MAPK13, MAPK11, MAPK12, MAPK14) (phosphorylation)
- Hydroxyl radical/Hydrogen peroxide -> 103769299 [MAP2K3]/103774940 [MAP2K6]
- 103769299 [MAP2K3]/103774940 [MAP2K6] -> MAPK13 group (phosphorylation)
- the complex of RASSF5 + FBXW11/BTRC -| MDM2
- the complex of MRE11 + RAD50 + NBN --- RAD50
- the complex of MRE11 + RAD50 + NBN -> ATM (phosphorylation)
- ATM -| SQSTM1
- ATM -> CHEK2 (phosphorylation)
- SQSTM1 -| GATA4
- GATA4 => TRAF3IP2
- TRAF3IP2 -> NFKB1 (indirect effect)
- the complex of RAD9B + RAD1 + HUS1 --- RAD1
- the complex of RAD9B + RAD1 + HUS1 -> ATR (phosphorylation)
- ATR -| SQSTM1
- 103781153 [CDC25A] -> the complex of CDK1 + CCNB2/CCNB3/103776965 [CCNB1]; CCNE2/CCNE1; the complex of 103781837 [CDK6] + CCND1
- CCNE2/CCNE1 -| RB1/RBL1/RBL2 (phosphorylation)
- the complex of 103781837 [CDK6] + CCND1 -| RB1/RBL1/RBL2 (phosphorylation)
- GADD45G -| the complex of CDK1 + CCNB2/CCNB3/103776965 [CCNB1]
- CDK1 --- CCNB2/CCNB3/103776965 [CCNB1]
- Calcium cation -> CALML4/103779262 [CALM]/103779369 [CALM]; CAPN1/CAPN2
- CALML4/103779262 [CALM]/103779369 [CALM] -> PPP3CA group (PPP3CA, PPP3CB, PPP3R1, 103768314 [PPP3C])
- PPP3CA group -> NFATC1/103775419 [NFATC2] (dephosphorylation)
- 103780247 [SLC25A4S]/103780627 [SLC25A4S]/103780707 [SLC25A4S] --- the complex of 103780247 [SLC25A4S]/103780627 [SLC25A4S]/103780707 [SLC25A4S] + VDAC1/VDAC2/VDAC3 + PPID

Genes:
- TGFB2 (103769876): transforming growth factor beta-2 isoform X1 [K13376]
- TGFB3 (103779101): transforming growth factor beta-3 [K13377]
- 103768986: LOW QUALITY PROTEIN: TGF-beta receptor type-2-like [K04388; EC 2.7.11.30]
- TGFBR2 (103772628): TGF-beta receptor type-2 [K04388; EC 2.7.11.30]
- 103776919: mothers against decapentaplegic homolog 2-like [K04500]
- 103781455: mothers against decapentaplegic homolog 2 [K04500]
- 103771741: mothers against decapentaplegic homolog 3 [K23605]
- 103781837: cyclin-dependent kinase 6 [K02091; EC 2.7.11.22]
- CCND1 (103774835): G1/S-specific cyclin-D1 [K04503]
- RB1 (103780398): retinoblastoma-associated protein [K06618]
- RBL1 (103781442): retinoblastoma-like protein 1 [K04681]
- RBL2 (103768451): retinoblastoma-like protein 2 [K16332]
- E2F1 (103773296): transcription factor E2F1 [K17454]
- E2F3 (103773503): transcription factor E2F3 [K06620]
- E2F4 (103769810): transcription factor E2F4 [K04682]
- E2F5 (103781680): transcription factor E2F5 [K04682]
- PIK3CA (103778679): phosphatidylinositol 4,5-bisphosphate 3-kinase catalytic subunit alpha isoform [K00922; EC 2.7.1.153]
- PIK3CD (103780557): phosphatidylinositol 4,5-bisphosphate 3-kinase catalytic subunit delta isoform [K00922; EC 2.7.1.153]
- PIK3CB (103781787): phosphatidylinositol 4,5-bisphosphate 3-kinase catalytic subunit beta isoform [K00922; EC 2.7.1.153]
- PIK3R3 (103768794): phosphatidylinositol 3-kinase regulatory subunit gamma [K02649]
- PIK3R1 (103776111): phosphatidylinositol 3-kinase regulatory subunit alpha isoform X1 [K02649]
- FOXO1 (103779147): LOW QUALITY PROTEIN: forkhead box protein O1 [K07201]
- FOXO3 (103777365): forkhead box protein O3 [K09408]
- CDKN1A (103767892): cyclin-dependent kinase inhibitor 1 [K06625]
- CCNE2 (103768664): G1/S-specific cyclin-E2 [K06626]
- CCNE1 (103781577): G1/S-specific cyclin-E1 [K06626]
- KRAS (103782490): GTPase KRas isoform X1 [K07827]
- NRAS (103781606): GTPase NRas [K07828]
- RRAS2 (103776961): ras-related protein R-Ras2 [K07830]
- MRAS (103768398): ras-related protein M-Ras [K07831]
- 103769106: LOW QUALITY PROTEIN: GTPase HRas-like [K02833]
- 103776418: GTPase HRas [K02833]
- 103769215: RAC-alpha serine/threonine-protein kinase [K04456; EC 2.7.11.1]
- 103769347: RAC-gamma serine/threonine-protein kinase isoform X1 [K04456; EC 2.7.11.1]
- TSC1 (103774360): hamartin isoform X1 [K07206]
- TSC2 (103768547): tuberin [K07207]
- RHEB (103778076): GTP-binding protein Rheb [K07208]
- PTEN (103782078): phosphatidylinositol 3,4,5-trisphosphate 3-phosphatase and dual-specificity protein phosphatase PTEN [K01110; EC 3.1.3.16, 3.1.3.48, 3.1.3.67]
- SIRT1 (103777265): NAD-dependent protein deacetylase sirtuin-1 [K11411; EC 2.3.1.286]
- CCNA1 (103779798): LOW QUALITY PROTEIN: cyclin-A1 [K06627]
- CCNA2 (103782630): cyclin-A2 [K06627]
- MYBL2 (103775565): LOW QUALITY PROTEIN: myb-related protein B [K21769]
- LIN9 (103777521): protein lin-9 homolog isoform X1 [K21773]
- LIN52 (103773355): protein lin-52 homolog [K21775]
- LIN54 (103777883): protein lin-54 homolog [K21776]
- RBBP4 (103781018): histone-binding protein RBBP4 [K10752]
- FOXM1 (103782343): forkhead box protein M1 [K09406]
- MDM2 (103769978): E3 ubiquitin-protein ligase Mdm2 isoform X1 [K06643; EC 2.3.2.27]
- RASSF5 (103773307): ras association domain-containing protein 5 [K08015]
- FBXW11 (103769681): F-box/WD repeat-containing protein 11 [K03362]
- BTRC (103779442): F-box/WD repeat-containing protein 1A [K03362]
- HIPK1 (103771296): homeodomain-interacting protein kinase 1 [K08826; EC 2.7.11.1]
- HIPK3 (103780987): homeodomain-interacting protein kinase 3 [K08826; EC 2.7.11.1]
- 103771834: serine/threonine-protein phosphatase PP1-beta catalytic subunit [K06269; EC 3.1.3.16]
- PPP1CC (103778907): serine/threonine-protein phosphatase PP1-gamma catalytic subunit [K06269; EC 3.1.3.16]
- RAF1 (103770485): RAF proto-oncogene serine/threonine-protein kinase isoform X1 [K04366; EC 2.7.11.1]
- MAP2K1 (103778610): dual specificity mitogen-activated protein kinase kinase 1 [K04368; EC 2.7.12.2]
- MAP2K2 (103769043): dual specificity mitogen-activated protein kinase kinase 2 [K04369; EC 2.7.12.2]
- MAPK1 (103773038): mitogen-activated protein kinase 1 [K04371; EC 2.7.11.24]
- ETS1 (103768556): protein C-ets-1 [K02678]
- 103769299: dual specificity mitogen-activated protein kinase kinase 3 [K04432; EC 2.7.12.2]
- 103774940: dual specificity mitogen-activated protein kinase kinase 6 [K04433; EC 2.7.12.2]
- MAPK13 (103770767): mitogen-activated protein kinase 13 isoform X1 [K04441; EC 2.7.11.24]
- MAPK11 (103773410): mitogen-activated protein kinase 11 [K04441; EC 2.7.11.24]
- MAPK12 (103773811): mitogen-activated protein kinase 12 [K04441; EC 2.7.11.24]
- MAPK14 (103780956): mitogen-activated protein kinase 14 [K04441; EC 2.7.11.24]
- GADD45G (103782388): growth arrest and DNA damage-inducible protein GADD45 gamma [K04402]
- CDK1 (103778065): cyclin-dependent kinase 1 [K02087; EC 2.7.11.22, 2.7.11.23]
- 103776965: G2/mitotic-specific cyclin-B1-like [K05868]
- CCNB2 (103770460): G2/mitotic-specific cyclin-B2 [K21770]
- CCNB3 (103782308): G2/mitotic-specific cyclin-B3 [K21771]
- MRE11 (103769310): double-strand break repair protein MRE11A [K10865]
- RAD50 (103780612): DNA repair protein RAD50 [K10866; EC 3.6.-.-]
- NBN (103771427): nibrin [K10867]
- ATM (103775472): serine-protein kinase ATM [K04728; EC 2.7.11.1]
- CHEK2 (103778082): serine/threonine-protein kinase Chk2 [K06641; EC 2.7.11.1]
- RAD9B (103775321): cell cycle checkpoint control protein RAD9B [K10995]
- RAD1 (103778335): cell cycle checkpoint protein RAD1 [K02830; EC 3.1.11.2]
- HUS1 (103781617): checkpoint protein HUS1 [K10903]
- ATR (103775898): LOW QUALITY PROTEIN: serine/threonine-protein kinase ATR [K06640; EC 2.7.11.1]
- 103781153: M-phase inducer phosphatase 1-like [K06645; EC 3.1.3.48]
- SQSTM1 (103772067): sequestosome-1 isoform X1 [K14381]
- GATA4 (103779493): LOW QUALITY PROTEIN: transcription factor GATA-4 [K09183]
- TRAF3IP2 (103770877): adapter protein CIKS [K21124]
- NFKB1 (103773517): nuclear factor NF-kappa-B p105 subunit [K02580]
- IL6 (103776824): interleukin-6 [K05405]
- 103774724: interleukin-8 [K10030]
- 103774725: interleukin-8-like [K10030]
- 103774726: interleukin-8-like [K10030]
- IGFBP3 (103773714): insulin-like growth factor-binding protein 3 [K10138]
- 103781888: MAP kinase-activated protein kinase 2 [K04443; EC 2.7.11.1]
- CACNA1D (103780751): LOW QUALITY PROTEIN: voltage-dependent L-type calcium channel subunit alpha-1D [K04851]
- TRPM7 (103777146): LOW QUALITY PROTEIN: transient receptor potential cation channel subfamily M member 7 [K04982; EC 2.7.11.1]
- CAPN1 (103774687): calpain-1 catalytic subunit [K01367; EC 3.4.22.52]
- CAPN2 (103769082): LOW QUALITY PROTEIN: calpain-2 catalytic subunit [K03853; EC 3.4.22.53]
- CALML4 (103778758): calmodulin-like protein 4 [K02183]
- 103779262: calmodulin [K02183]
- 103779369: calmodulin-alpha-like [K02183]
- 103768314: serine/threonine-protein phosphatase 2B catalytic subunit gamma isoform [K04348; EC 3.1.3.16]
- PPP3CA (103774238): serine/threonine-protein phosphatase 2B catalytic subunit alpha isoform [K04348; EC 3.1.3.16]
- PPP3CB (103781319): serine/threonine-protein phosphatase 2B catalytic subunit beta isoform isoform X1 [K04348; EC 3.1.3.16]
- PPP3R1 (103769123): calcineurin subunit B type 1 [K06268]
- NFATC1 (103774876): nuclear factor of activated T-cells, cytoplasmic 1 [K04446]
- 103775419: nuclear factor of activated T-cells, cytoplasmic 2-like [K17332]
- ITPR3 (103772908): inositol 1,4,5-trisphosphate receptor type 3 [K04960]
- 103780247: ADP/ATP translocase 1 [K05863]
- 103780627: ADP/ATP translocase 3 [K05863]
- 103780707: ADP/ATP translocase 2 [K05863]
- PPID (103781440): peptidyl-prolyl cis-trans isomerase D [K05864; EC 5.2.1.8]
- VDAC1 (103776450): voltage-dependent anion-selective channel protein 1 [K05862]
- VDAC2 (103777795): voltage-dependent anion-selective channel protein 2 [K15040]
- VDAC3 (103775249): voltage-dependent anion-selective channel protein 3 isoform X1 [K15041]

The pathway described above: Cellular senescence - Merops nubicus (carmine bee-eater)
KEGG pathway mnb04218
Class: Cellular Processes > Cell growth and death

Cellular senescence is a state of irreversible cellular arrest and can be triggered by a number of factors, such as telomere shortening, oncogene activation, irradiation, DNA damage and oxidative stress. It is characterized by enlarged flattened morphology, senescence-associated beta-galactosidase (SA-b-gal) activity, secretion of inflammatory cytokines, growth factors and matrix metalloproteinases, as part of the senescence-associated secretory phenotype (SASP). Cellular senescence is functionally associated with many biological processes including aging, tumor suppression, placental biology, embryonic development, and wound healing.
